Pathway: Carbapenem biosynthesis - Oscillibacter hominis
KEGG pathway ohi00332
Organism: Oscillibacter hominis (Prokaryotes > Bacteria > Clostridia > Oscillibacter)
The steps and any description are KEGG's general ones. This genome's genes are matched to them by orthology.
Only part of this genome's gene assignments is listed here.
Class: Metabolism > Biosynthesis of other secondary metabolites

Reactions:
- L-Glutamate => L-Glutamyl 5-phosphate. ATP + L-Glutamate <=> ADP + L-Glutamyl 5-phosphate (R00239, EC 2.7.2.11). Catalysed by glutamate 5-kinase: proB (H8790_05110).
